Autophagy - animal - Rana temporaria (common frog)
KEGG pathway rtem04140
Organism: Rana temporaria (common frog) (Eukaryotes > Animals > Amphibians > Anura)
Genes are placed on KEGG's reference pathway by orthology. The organism may not use every step.
Class: Cellular Processes > Transport and catabolism

Autophagy (or macroautophagy) is a cellular catabolic pathway involving in protein degradation, organelle turnover, and non-selective breakdown of cytoplasmic components, which is evolutionarily conserved among eukaryotes and exquisitely regulated. This progress initiates with production of the autophagosome, a double-membrane intracellular structure of reticular origin that engulfs cytoplasmic contents and ultimately fuses with lysosomes for cargo degradation. Autophagy is regulated in response to extra- or intracellular stress and signals such as starvation, growth factor deprivation and ER stress. Constitutive level of autophagy plays an important role in cellular homeostasis and maintains quality control of essential cellular components.

Interactions and regulation (reference wiring, genes placed by orthology)
The complex of IGF1R + INS activates IRS1 group (IRS1, IRS4, IRS2, 120933665 [IRS1]).
The complex of IGF1R + INS indirectly activates HRAS group (HRAS, KRAS, NRAS, RRAS, 120916588 [KRAS], 120944255 [MRAS], 120923787 [RRAS2]).
IRS1 group activates PIK3CD group (PIK3CD, PIK3CB, PIK3CA, PIK3R2, PIK3R1, 120923203 [PIK3R1_2_3]).
PIK3CD group activates Phosphatidylinositol-3,4,5-trisphosphate by phosphorylation.
Phosphatidylinositol-3,4,5-trisphosphate activates PDPK1.
PDPK1 activates AKT2/AKT1 by phosphorylation.
AKT2/AKT1 inhibits the complex of TSC2 + TSC1 by phosphorylation.
The complex of TSC2 + TSC1 inhibits RHEB.
RHEB activates the complex of RPTOR + DEPTOR/120919454 [DEPTOR] + MTOR + AKT1S1 + MLST8.
The complex of RPTOR + DEPTOR/120919454 [DEPTOR] + MTOR + AKT1S1 + MLST8 activates IGBP1 and RPS6KB2/RPS6KB1.
The complex of RPTOR + DEPTOR/120919454 [DEPTOR] + MTOR + AKT1S1 + MLST8 inhibits ULK1/ULK2 and ATG13 by phosphorylation.
RPS6KB2/RPS6KB1 indirectly inhibits IRS1 group.
IGBP1 activates PPP2CB/120932432 [PPP2C].
PPP2CB/120932432 [PPP2C] inhibits ULK1/ULK2 by dephosphorylation.
ULK1/ULK2 activates ATG2A/ATG2B, RB1CC1, ATG13, AMBRA1 and SMCR8 by phosphorylation.
ULK1/ULK2 activates ATG14.
ULK1/ULK2 binds ATG101.
ATG13 activates ATG9B/ATG9A, ATG14 and VMP1.
ATG13 binds RB1CC1 and ATG101.
RB1CC1 activates ATG16L1/ATG16L2.
ATG14 activates NRBF2.
NRBF2 activates PIK3C3.
PIK3C3 activates 1-Phosphatidyl-D-myo-inositol by phosphorylation.
ATG2A/ATG2B binds WIPI1/WIPI2/WDR45.
WIPI1/WIPI2/WDR45 activates ATG16L1/ATG16L2.
AMBRA1 activates TRAF6.
TRAF6 activates ULK1/ULK2 by ubiquitination.
HRAS group indirectly activates PDPK1.
HRAS group activates RAF1.
RAF1 activates MAP2K1 by phosphorylation.
MAP2K1 activates MAPK1 by phosphorylation.
MAPK1 activates the complex of TSC2 + TSC1 by phosphorylation.
PTEN inhibits Phosphatidylinositol-3,4,5-trisphosphate by dephosphorylation.
DEPTOR/120919454 [DEPTOR] inhibits MTOR.
The complex of TBK1 + TANK activates SMCR8 by phosphorylation.
The complex of C9orf72 + WDR41 + SMCR8 activates RAB39B/120913251 [RAB8A]/120927356 [RAB39B].
RAB39B/120913251 [RAB8A]/120927356 [RAB39B] binds GDP.
RAB39B/120913251 [RAB8A]/120927356 [RAB39B] binds GTP.
RAB39B/120913251 [RAB8A]/120927356 [RAB39B] activates SQSTM1.
RAB1A activates C9orf72.
C9orf72 binds ULK1/ULK2, ATG13 and RB1CC1.
HIF1A indirectly activates DDIT4 and BNIP3.
BNIP3 inhibits RHEB and the complex of BCL2 + BCL2L1.
DDIT4 activates the complex of TSC2 + TSC1.
PRKCD/120916072 [PRKCD] activates MAPK8/MAPK10.
MAPK8/MAPK10 inhibits the complex of BCL2 + BCL2L1 by phosphorylation.
The complex of 120913088 [RRAGA_B] + RRAGC/RRAGD activates the complex of RPTOR + DEPTOR/120919454 [DEPTOR] + MTOR + AKT1S1 + MLST8.
MLST8 binds MTOR.
STK11 activates PRKAA1/PRKAA2 by phosphorylation.
PRKAA1/PRKAA2 activates the complex of TSC2 + TSC1 by phosphorylation.
PRKAA1/PRKAA2 inhibits RPTOR by phosphorylation.
RPTOR binds MTOR.
CAMKK2 activates PRKAA1/PRKAA2 by phosphorylation.
MAP3K7 activates PRKAA1/PRKAA2 by phosphorylation.
PRKACA/PRKACB inhibits PRKAA1/PRKAA2, ULK1/ULK2, ATG13 and GABARAPL2 group (GABARAPL2, GABARAPL1, MAP1LC3B, MAP1LC3A, MAP1LC3C, 120917582 [MAP1LC]) by phosphorylation.
PRKACA/PRKACB activates AKT1S1 by phosphorylation.
AKT1S1 inhibits MTOR and RPTOR.
TP53INP2 activates VMP1 and GABARAPL2 group.
STX17 activates ATG14.
SUPT20H activates ATG9B/ATG9A.
SH3GLB1 activates UVRAG and ATG9B/ATG9A.
UVRAG indirectly inhibits ATG14.
UVRAG activates RUBCN.
RUBCN indirectly inhibits PIK3C3.
ERN1/ERN2 indirectly activates MAPK8/MAPK10.
EIF2AK3 phosphorylates EIF2S1.
EIF2AK4 phosphorylates EIF2S1.
BAD inhibits the complex of BCL2 + BCL2L1.
PIK3R4 activates PIK3C3.
MTMR4/MTMR3 inhibits 1-Phosphatidyl-1D-myo-inositol 3-phosphate by dephosphorylation.
1-Phosphatidyl-1D-myo-inositol 3-phosphate activates WIPI1/WIPI2/WDR45 and ZFYVE1/120913535 [ZFYVE1].
MTMR14 inhibits 1-Phosphatidyl-1D-myo-inositol 3-phosphate by dephosphorylation.
ATG7 activates ATG12 and GABARAPL2 group.
ATG12 binds ATG5.
ATG10 activates ATG12.
ATG16L1/ATG16L2 binds the complex of ATG5 + ATG12.
RAB33B activates ATG16L1/ATG16L2.
The complex of ATG12 + ATG5 + ATG16L1/ATG16L2 activates ATG3.
The complex of ATG12 + ATG5 + ATG16L1/ATG16L2 indirectly activates GABARAPL2 group.
ATG3 activates GABARAPL2 group.
PRKCQ indirectly activates GABARAPL2 group.
ATG4A group (ATG4A, ATG4D, ATG4B, ATG4C) activates GABARAPL2 group.
CFLAR inhibits ATG3.
Phosphatidylethanolamine binds GABARAPL2 group.
GABARAPL2 group binds SQSTM1 group (SQSTM1, NBR1, OPTN, CALCOCO2, TAX1BP1, WDFY3).
SQSTM1 group binds UBA52 group (UBA52, RPS27A, UBC, 120933732 [RP-L40e], 120938541 [RP-L40e], 120927740 [UBB_C], 120927743 [UBB_C]).
STX17 binds SNAP29.
SNAP29 binds VAMP8.
YKT6/120939670 [YKT6] binds SNAP29.
SNAP29 binds STX7.
GABARAPL2 group binds EPG5, PLEKHM1, VPS11 group (VPS11, VPS16, VPS18, VPS33A, VPS39, VPS41), BIRC6 and GORASP1/GORASP2.
EPG5 binds RAB7A/120913182 [RAB7A].
GORASP1/GORASP2 binds LAMP2/LAMP1.
VPS11 group binds RAB7A/120913182 [RAB7A].
PLEKHM1 binds RAB7A/120913182 [RAB7A].

Genes
RPS6KB2 (120909148): ribosomal protein S6 kinase beta-2 isoform X1 [K04688; EC 2.7.11.1]
MAPK8 (120909277): mitogen-activated protein kinase 8 isoform X1 [K04440; EC 2.7.11.24]
IGBP1 (120913014): immunoglobulin-binding protein 1 [K17606]
WDR45 (120913043): WD repeat domain phosphoinositide-interacting protein 4 [K22991]
120913088: Ras-related GTP-binding protein A/B [K16185]
UBA52 (120913135): ubiquitin-60S ribosomal protein L40 [K02927]
120913182: Ras-related protein Rab-7A [K07897; EC 3.6.5.2]
120913251: ras-related protein Rab-8A [K07901]
AKT2 (120913289): RAC-beta serine/threonine-protein kinase [K04456; EC 2.7.11.1]
120913535: zinc finger FYVE domain-containing protein 1-like [K17603]
STK11 (120913719): serine/threonine-protein kinase STK11 [K07298; EC 2.7.11.1]
IRS4 (120913724): insulin receptor substrate 4 [K07187]
ATG4A (120913728): cysteine protease ATG4A [K08342; EC 3.4.22.-]
RAB39B (120913733): ras-related protein Rab-39B [K07925]
LAMP2 (120913753): lysosome-associated membrane glycoprotein 2 isoform X1 [K06528]
DAPK3 (120913813): death-associated protein kinase 3 [K08803; EC 2.7.11.1]
TSC1 (120914013): hamartin isoform X1 [K07206]
PPP2CB (120914914): serine/threonine-protein phosphatase 2A catalytic subunit beta isoform [K04382; EC 3.1.3.16]
VPS11 (120915165): vacuolar protein sorting-associated protein 11 homolog [K20179]
ATG12 (120915241): ubiquitin-like protein ATG12 isoform X1 [K08336]
MTOR (120915650): serine/threonine-protein kinase mTOR isoform X1 [K07203; EC 2.7.11.1]
PIK3CD (120915689): phosphatidylinositol 4,5-bisphosphate 3-kinase catalytic subunit delta isoform [K00922; EC 2.7.1.153]
WDFY3 (120915737): WD repeat and FYVE domain-containing protein 3 isoform X1 [K22262]
MAPK10 (120915815): mitogen-activated protein kinase 10 isoform X1 [K04440; EC 2.7.11.24]
PIK3R2 (120916053): phosphatidylinositol 3-kinase regulatory subunit beta [K02649]
120916072: rhodopsin kinase GRK1-like [K06068; EC 2.7.11.13]
RRAS (120916501): ras-related protein R-Ras [K07830]
AKT1S1 (120916512): proline-rich AKT1 substrate 1 [K16184]
120916518: cathepsin D-like [K01379; EC 3.4.23.5]
120916588: GTPase KRas [K07827]
TRAF6 (120917068): TNF receptor-associated factor 6 isoform X1 [K03175; EC 2.3.2.27]
AMBRA1 (120917130): activating molecule in BECN1-regulated autophagy protein 1 isoform X1 [K17985]
ATG13 (120917131): autophagy-related protein 13 isoform X1 [K08331]
INS (120917286): insulin [K04526]
120917294: cathepsin D-like [K01379; EC 3.4.23.5]
120917295: cathepsin D-like [K01379; EC 3.4.23.5]
ATG2A (120917335): autophagy-related protein 2 homolog A [K17906]
HRAS (120917364): GTPase HRas [K02833]
120917582: microtubule-associated proteins 1A\/1B light chain 3C-like [K10435]
BAD (120917599): bcl2-associated agonist of cell death isoform X1 [K02158]
MAP1LC3B (120917830): microtubule-associated proteins 1A/1B light chain 3B [K10435]
GABARAPL2 (120917945): gamma-aminobutyric acid receptor-associated protein-like 2 [K08341]
BCL2L1 (120918411): bcl-2-like protein 1 [K04570]
MAP1LC3A (120918695): microtubule-associated proteins 1A/1B light chain 3A [K10435]
TP53INP2 (120918697): tumor protein p53-inducible nuclear protein 2 [K21247]
WIPI1 (120918848): WD repeat domain phosphoinositide-interacting protein 1 [K17908]
PLEKHM1 (120918944): pleckstrin homology domain-containing family M member 1 isoform X1 [K23282]
RPTOR (120919005): regulatory-associated protein of mTOR [K07204]
RAB33B (120919135): ras-related protein Rab-33B [K07920]
NBR1 (120919188): next to BRCA1 gene 1 protein isoform X1 [K17987]
CALCOCO2 (120919260): calcium-binding and coiled-coil domain-containing protein 2 [K21348]
ERN1 (120919295): serine/threonine-protein kinase/endoribonuclease IRE1 [K08852; EC 2.7.11.1, 3.1.26.-]
120919454: DEP domain-containing mTOR-interacting protein [K20402]
ATG2B (120920216): autophagy-related protein 2 homolog B [K17906]
AKT1 (120920339): RAC-alpha serine/threonine-protein kinase [K04456; EC 2.7.11.1]
EIF2AK4 (120920375): eIF-2-alpha kinase GCN2 isoform X1 [K16196; EC 2.7.11.1]
HIF1A (120920462): hypoxia-inducible factor 1-alpha isoform X1 [K08268]
120920528: death-associated protein kinase 2-like isoform X1 [K08803; EC 2.7.11.1]
STX7 (120920550): syntaxin-7 [K08488]
ZFYVE1 (120920774): zinc finger FYVE domain-containing protein 1 isoform X1 [K17603]
VPS39 (120920824): vam6/Vps39-like protein [K20183]
VPS18 (120920962): vacuolar protein sorting-associated protein 18 homolog [K20181]
ATG14 (120921009): beclin 1-associated autophagy-related key regulator [K17889]
EIF2S1 (120921192): eukaryotic translation initiation factor 2 subunit 1 [K03237]
120923203: phosphoinositide-3-kinase regulatory subunit alpha/beta/delta [K02649]
120923787: Ras-related protein R-Ras2 [K07830]
EIF2AK3 (120924480): eukaryotic translation initiation factor 2-alpha kinase 3 isoform X1 [K08860; EC 2.7.11.1]
ATG4D (120924683): cysteine protease ATG4D [K08342; EC 3.4.22.-]
PIK3C3 (120926316): phosphatidylinositol 3-kinase catalytic subunit type 3 isoform X1 [K00914; EC 2.7.1.137]
IRS2 (120926366): insulin receptor substrate 2 [K07187]
EPG5 (120926380): LOW QUALITY PROTEIN: ectopic P granules protein 5 homolog [K23883]
LAMP1 (120926387): lysosome-associated membrane glycoprotein 1 [K06528]
ULK2 (120926740): LOW QUALITY PROTEIN: serine/threonine-protein kinase ULK2 [K08269; EC 2.7.11.1]
RPS6KB1 (120926760): ribosomal protein S6 kinase beta-1 [K04688; EC 2.7.11.1]
VMP1 (120926762): vacuole membrane protein 1 [K21248]
RRAGC (120926898): ras-related GTP-binding protein C [K16186]
NRAS (120927024): GTPase NRas [K07828]
120927356: Ras-related protein Rab-39B [K07925]
ATG3 (120927400): ubiquitin-like-conjugating enzyme ATG3 [K08343]
MTMR4 (120927539): myotubularin-related protein 4 isoform X1 [K18082; EC 3.1.3.48, 3.1.3.64, 3.1.3.95]
120927740: polyubiquitin-C isoform X1 [K08770]
120927743: polyubiquitin-C-like [K08770]
PRKAA1 (120927834): 5'-AMP-activated protein kinase catalytic subunit alpha-1 isoform X1 [K07198; EC 2.7.11.31]
ATG16L2 (120928785): protein Atg16l2 [K20868]
PIK3R1 (120928855): phosphatidylinositol 3-kinase regulatory subunit alpha isoform X1 [K02649]
UVRAG (120928928): UV radiation resistance-associated gene protein isoform X1 [K21249]
SUPT20H (120929135): transcription factor SPT20 homolog isoform X1 [K21245]
HMGB1 (120929187): high mobility group protein B1 [K10802]
WDR41 (120929448): WD repeat-containing protein 41 [K23610]
ATG101 (120929598): autophagy-related protein 101 [K19730]
ATG10 (120930473): ubiquitin-like-conjugating enzyme ATG10 isoform X1 [K17888]
MAP2K1 (120931107): dual specificity mitogen-activated protein kinase kinase 1 [K04368; EC 2.7.12.2]
IGF1R (120931158): insulin-like growth factor 1 receptor [K05087; EC 2.7.10.1]
120931432: zingipain-2-like [K01365; EC 3.4.22.15]
120931433: zingipain-2-like [K01365; EC 3.4.22.15]
120931434: ervatamin-C-like [K01365; EC 3.4.22.15]
DAPK2 (120931533): death-associated protein kinase 2 [K08803; EC 2.7.11.1]
120931563: cathepsin S-like [K01365; EC 3.4.22.15]
PRKCQ (120931633): protein kinase C theta type isoform X1 [K18052; EC 2.7.11.13]
OPTN (120931706): optineurin [K19946]
TBK1 (120932004): serine/threonine-protein kinase TBK1 [K05410; EC 2.7.11.10]
120932432: serine/threonine-protein phosphatase 2A catalytic subunit alpha isoform isoform X1 [K04382; EC 3.1.3.16]
SQSTM1 (120932534): sequestosome-1 [K14381]
KRAS (120932753): GTPase KRas isoform X1 [K07827]
VAMP8 (120933028): vesicle-associated membrane protein 8 [K08512]
YKT6 (120933059): synaptobrevin homolog YKT6 isoform X1 [K08516]
PRKACA (120933227): cAMP-dependent protein kinase catalytic subunit alpha isoform X1 [K04345; EC 2.7.11.11]
CAMKK2 (120933561): calcium/calmodulin-dependent protein kinase kinase 2 isoform X1 [K07359; EC 2.7.11.17]
120933665: insulin receptor substrate 1 [K16172]
120933732: ubiquitin-60S ribosomal protein L40 [K02927]
VPS33A (120933785): vacuolar protein sorting-associated protein 33A [K20182]
UBC (120935046): polyubiquitin-C [K08770]
MAP1LC3C (120935435): microtubule-associated proteins 1A/1B light chain 3C [K10435]
ULK1 (120935602): serine/threonine-protein kinase ULK1 isoform X1 [K21357; EC 2.7.11.1]
BIRC6 (120935746): baculoviral IAP repeat-containing protein 6 [K10586; EC 2.3.2.23]
MAPK1 (120936184): mitogen-activated protein kinase 1 [K04371; EC 2.7.11.24]
CTSB (120936191): cathepsin B [K01363; EC 3.4.22.1]
SNAP29 (120936271): synaptosomal-associated protein 29 [K08509]
ATG4B (120936496): cysteine protease ATG4B [K08342; EC 3.4.22.-]
ATG16L1 (120936525): autophagy-related protein 16-1 isoform X1 [K17890]
PIK3CB (120936566): phosphatidylinositol 4,5-bisphosphate 3-kinase catalytic subunit beta isoform isoform X1 [K00922; EC 2.7.1.153]
IRS1 (120936639): insulin receptor substrate 1 [K16172]
PIK3CA (120936771): phosphatidylinositol 4,5-bisphosphate 3-kinase catalytic subunit alpha isoform [K00922; EC 2.7.1.153]
RUBCN (120936894): run domain Beclin-1-interacting and cysteine-rich domain-containing protein isoform X1 [K19330]
RRAGD (120937113): ras-related GTP-binding protein D isoform X1 [K16186]
MAP3K7 (120937120): mitogen-activated protein kinase kinase kinase 7 isoform X1 [K04427; EC 2.7.11.25]
ATG5 (120937170): autophagy protein 5 isoform X1 [K08339]
RAB1A (120937769): ras-related protein Rab-1A [K07874]
RPS27A (120938017): ubiquitin-40S ribosomal protein S27a [K02977]
120938541: ubiquitin-60S ribosomal protein L40 [K02927]
MTMR3 (120939549): myotubularin-related protein 3 isoform X1 [K18082; EC 3.1.3.48, 3.1.3.64, 3.1.3.95]
120939670: synaptobrevin homolog YKT6 [K08516]
RHEB (120940107): GTP-binding protein Rheb [K07208]
GORASP1 (120940118): Golgi reassembly-stacking protein 1 [K26797]
TAX1BP1 (120940215): tax1-binding protein 1 isoform X1 [K21347]
PIK3R4 (120940281): phosphoinositide 3-kinase regulatory subunit 4 [K08333; EC 2.7.11.1]
VPS41 (120940380): vacuolar protein sorting-associated protein 41 homolog [K20184]
STX17 (120940464): syntaxin-17 [K08491]
BCL2 (120940635): apoptosis regulator Bcl-2 [K02161]
RB1CC1 (120940988): RB1-inducible coiled-coil protein 1 isoform X1 [K17589]
DEPTOR (120941500): DEP domain-containing mTOR-interacting protein [K20402]
ATG9B (120941754): autophagy-related protein 9B [K17907]
120942021: procathepsin L-like [K01365; EC 3.4.22.15]
120942037: procathepsin L-like [K01365; EC 3.4.22.15]
DAPK1 (120942053): death-associated protein kinase 1 isoform X1 [K08803; EC 2.7.11.1]
SMCR8 (120943229): guanine nucleotide exchange protein SMCR8 [K23611]
TSC2 (120943277): tuberin isoform X1 [K07207]
MLST8 (120943286): target of rapamycin complex subunit LST8 [K08266]
ERN2 (120943312): serine/threonine-protein kinase/endoribonuclease IRE2 [K08852; EC 2.7.11.1, 3.1.26.-]
PDPK1 (120943428): 3-phosphoinositide-dependent protein kinase 1 [K06276; EC 2.7.11.1]
WIPI2 (120943670): WD repeat domain phosphoinositide-interacting protein 2 [K17908]
VPS16 (120943675): vacuolar protein sorting-associated protein 16 homolog isoform X1 [K20180]
CFLAR (120943728): CASP8 and FADD-like apoptosis regulator isoform X1 [K04724]
GORASP2 (120944023): Golgi reassembly-stacking protein 2 [K26797]
TANK (120944075): TRAF family member-associated NF-kappa-B activator [K12650]
ATG9A (120944210): autophagy-related protein 9A [K17907]
120944255: Ras-related protein M-Ras [K07831]
C9orf72 (120944793): guanine nucleotide exchange C9orf72 homolog [K23609]
ITPR1 (120944895): inositol 1,4,5-trisphosphate receptor type 1 isoform X1 [K04958]
RAB7A (120945095): ras-related protein Rab-7a [K07897; EC 3.6.5.2]
MTMR14 (120945149): myotubularin-related protein 14 isoform X1 [K18086; EC 3.1.3.64, 3.1.3.95]
ATG7 (120945281): ubiquitin-like modifier-activating enzyme ATG7 isoform X1 [K08337]
RAF1 (120945285): RAF proto-oncogene serine/threonine-protein kinase isoform X1 [K04366; EC 2.7.11.1]
PRKCD (120945346): protein kinase C delta type isoform X1 [K06068; EC 2.7.11.13]
SH3GLB1 (120945724): endophilin-B1 isoform X1 [K11248]
PRKACB (120945982): cAMP-dependent protein kinase catalytic subunit beta isoform X1 [K04345; EC 2.7.11.11]
ATG4C (120946074): cysteine protease ATG4C [K08342; EC 3.4.22.-]
PRKAA2 (120946101): 5'-AMP-activated protein kinase catalytic subunit alpha-2 [K07198; EC 2.7.11.31]
BNIP3 (120946729): BCL2/adenovirus E1B 19 kDa protein-interacting protein 3 [K15464]
GABARAPL1 (120947034): gamma-aminobutyric acid receptor-associated protein-like 1 [K08341]
NRBF2 (120947050): nuclear receptor-binding factor 2 [K21246]
PTEN (120947094): LOW QUALITY PROTEIN: phosphatidylinositol 3,4,5-trisphosphate 3-phosphatase and dual-specificity protein phosphatase PTEN [K01110; EC 3.1.3.16, 3.1.3.48, 3.1.3.67]
DDIT4 (120947193): DNA damage-inducible transcript 4 protein [K08270]

Compounds on the reference map, across all species
GDP; GTP; Phosphatidylethanolamine; 1-Phosphatidyl-D-myo-inositol; 1-Phosphatidyl-1D-myo-inositol 3-phosphate; Phosphatidylinositol-3,4,5-trisphosphate

Related pathways
MAPK signaling pathway; Protein processing in endoplasmic reticulum; Lysosome; mTOR signaling pathway; Insulin signaling pathway
